# Glycerolipid metabolism - Deinococcus puniceus
KEGG pathway dpu00561
Organism: Deinococcus puniceus (Prokaryotes > Bacteria > Deinococcota > Deinococcus)
Genes are placed on KEGG's reference pathway by orthology. The organism may not use every step.
Class: Metabolism > Lipid metabolism

## Reactions
1-Acyl-sn-glycerol 3-phosphate => Phosphatidate. Phosphatidate + CoA <=> 1-Acyl-sn-glycerol 3-phosphate + Acyl-CoA (R02241, EC 2.3.1.51). Catalysed by 1-acyl-sn-glycerol-3-phosphate acyltransferase: SU48_01535, SU48_01085.
1-Acylglycerol => Glycerol. 1-Acylglycerol + H2O <=> Glycerol + Fatty acid (R01351, EC 3.1.1.23). Catalysed by acylglycerol lipase: SU48_10565.
Glycerol => sn-Glycerol 3-phosphate. ATP + Glycerol <=> ADP + sn-Glycerol 3-phosphate (R00847, EC 2.7.1.30). Catalysed by glycerol kinase: glpK (SU48_00205).
Acyl phosphate + sn-Glycerol 3-phosphate => 1-Acyl-sn-glycerol 3-phosphate. Acyl phosphate + sn-Glycerol 3-phosphate <=> 1-Acyl-sn-glycerol 3-phosphate + Orthophosphate (R12241, EC 2.3.1.275). Catalysed by acyl phosphate:glycerol-3-phosphate acyltransferase: SU48_10760, SU48_13605.
1,2-Diacyl-sn-glycerol => Phosphatidate. ATP + 1,2-Diacyl-sn-glycerol <=> ADP + Phosphatidate (R02240, EC 2.7.1.107). Catalysed by diacylglycerol kinase (ATP): SU48_12160, SU48_05980, SU48_07245.
1,2-Diacyl-sn-glycerol => 3-D-Glucosyl-1,2-diacylglycerol. UDP-glucose + 1,2-Diacyl-sn-glycerol <=> UDP + 3-D-Glucosyl-1,2-diacylglycerol (R02689, EC 2.4.1.315, 2.4.1.336). Catalysed by processive 1,2-diacylglycerol beta-glucosyltransferase: SU48_06690; 1,2-diacylglycerol 3-beta-glucosyltransferase: SU48_06345.
3-D-Glucosyl-1,2-diacylglycerol => Diglucosyldiacylglycerol. 3-D-Glucosyl-1,2-diacylglycerol + UDP-glucose <=> Diglucosyldiacylglycerol + UDP (R04377, EC 2.4.1.315). Catalysed by processive 1,2-diacylglycerol beta-glucosyltransferase: SU48_06690.
1,2-Diacyl-sn-glycerol => 1,2-Diacyl-3-alpha-D-glucosyl-sn-glycerol. UDP-glucose + 1,2-Diacyl-sn-glycerol <=> UDP + 1,2-Diacyl-3-alpha-D-glucosyl-sn-glycerol (R10850, EC 2.4.1.337). Catalysed by 1,2-diacylglycerol 3-alpha-glucosyltransferase: SU48_07875.
D-Glyceraldehyde <=> D-Glycerate. D-Glyceraldehyde + NAD+ + H2O <=> D-Glycerate + NADH + H+ (R01752, EC 1.2.1.3). Catalysed by aldehyde dehydrogenase (NAD+): SU48_13485.
Acyl-[acyl-carrier protein] => Acyl phosphate. Acyl-[acyl-carrier protein] + Orthophosphate <=> Acyl phosphate + Acyl-carrier protein (R12240, EC 2.3.1.274). Catalysed by phosphate acyltransferase: SU48_11260.
